Fatty acid beta-oxidation in Streptomyces atratus

Class: Lipid metabolism. Proteins placed by automatic annotation (unreviewed entries).

Member: 3-hydroxyacyl-CoA dehydrogenase (EC 1.1.1.35). Genes: SAMN02787144_100539 (A0A1K1YYS3), SAMN02787144_1008161 (A0A1K2BC90)
  a (3S)-3-hydroxyacyl-CoA + NAD(+) = a 3-oxoacyl-CoA + NADH + H(+) [RHEA:22432]
